D-glucarate degradation in Pseudarthrobacter siccitolerans

Class: Carbohydrate acid metabolism. Proteins placed by automatic annotation (unreviewed entries).

Sub-pathway: 2,5-dioxopentanoate from D-glucarate
Step 2 of 2: 5-dehydro-4-deoxyglucarate dehydratase (EC 4.2.1.41). Genes: dapA1 (ARTSIC4J27_740, A0A024GXX0), kdgD (ARTSIC4J27_3888, A0A024H807)
  5-dehydro-4-deoxy-D-glucarate + H(+) = 2,5-dioxopentanoate + CO2 + H2O [RHEA:24608]
